Path2Models BMID000000141780: Reactions with no subsystem
Organism: Botryotinia fuckeliana (strain B05.10)
25 reactions and 39 genes.

reaction | equation | compartment | EC | gene rule | PMID
O3-acetyl-L-serine:thiosulfate 2-amino-2-carboxyethyltransferase (reducing, L-cysteine-forming) | H(+) + thioredoxin + trioxidosulfanidosulfate(1-) + O-acetyl-L-serine zwitterion <=> thioredoxin disulfide + acetate + L-cysteine zwitterion + HSO(3)(-) | intracellular | 2.5.1.47, 2.5.1.49, 4.2.99.8 | BCIN_15g02880 [BC1G_02899] or BCIN_05g04610 [BC1G_13024] or Bcmet17 [BC1G_07012] | -
citrate oxaloacetate-lyase (forming acetate from the pro-S carboxymethyl group of citrate) | citrate <=> acetate + oxaloacetate | intracellular | 4.1.3.6 | BCIN_02g02750 [BC1G_02443] or CND6 [BC1G_05989] or CND16 [BC1G_05991] or Bccit3 [BC1G_09151] | -
R02508 | H(+) + succinate(2-) + cystathionine <=> L-cysteine zwitterion + O-succinyl-L-homoserinate(1-) | intracellular | 2.5.1.48 | BcStr2 [BC1G_11367] | -
R03157 | CoA + ATP + 3-hydroxypropanoate <=> 3-hydroxypropanoyl-CoA(4-) + ADP + phosphate | intracellular | 3.1.2.4, 6.2.1.- | Bcehd3 [BC1G_06802] | -
methanol:hydrogen-peroxide oxidoreductase | 2 H2O + formaldehyde <=> methanol + hydrogen peroxide | intracellular | 1.11.1.21, 1.11.1.6, 1.11.1.7 | Bccat5 [BC1G_01968] or Bccat3 [BC1G_02407] or Bccat4 [BC1G_09386] or Bccat7 [BC1G_12146] or Bccat2 [BC1G_12856] or Bccat6 [BC1G_13021] | -
Cystathionine L-homocysteine-lyase (deaminating) | H2O + cystathionine <=> homocysteine zwitterion + NH4(+) + pyruvate | intracellular | 4.4.1.8 | BcmetC [BC1G_02862] | -
2-Acetolactate pyruvate-lyase (carboxylating) | pyruvate + 2-Hydroxyethyl-ThPP <=> H(+) + 2-acetyllactate + Thiamine diphosphate | intracellular | 2.2.1.6 | Bcilv6 [BC1G_04555] or BCIN_11g03040 [BC1G_04829] | -
pyruvate:NAD+ 2-oxidoreductase (CoA-acetylating) | CoA + pyruvate + NAD(+) <=> NADH(2-) + CO(2) + acetyl-CoA(4-) | intracellular | 1.2.1.-, 1.2.1.51, 1.2.4.1, 1.8.1.4, 2.3.1.12 | BCIN_07g01890 [BC1G_02852] or Bcpdb1 [BC1G_08794] or BCIN_02g06400 [BC1G_11376] or Bclat1 [BC1G_13687] | -
Acetyl-CoA:carbon-dioxide ligase (ADP-forming) | acetyl-CoA(4-) + Carboxybiotin-carboxyl-carrier protein <=> malonyl-CoA(5-) + Holo-[carboxylase] | intracellular | 6.4.1.2 | BC1G_11289 | -
biotin-carboxyl-carrier-protein:carbon-dioxide ligase (ADP-forming) | ATP + bicarbonate + Holo-[carboxylase] <=> Carboxybiotin-carboxyl-carrier protein + ADP + phosphate | intracellular | 6.3.4.14 | BC1G_11289 | -
3-methyl-2-oxobutanoate:[dihydrolipoyllysine-residue (2-methylpropanoyl)transferase] lipoyllysine 2-oxidoreductase (decarboxylating, acceptor-2-methylpropanoylating) | H(+) + 3-methyl-2-oxobutanoate + Enzyme N6-(lipoyl)lysine <=> CO(2) + [Dihydrolipoyllysine-residue (2-methylpropanoyl)transferase] S-(2-methylpropanoyl)dihydrolipoyllysine | intracellular | 1.2.4.4 | BCIN_13g01430 [BC1G_04319] or BC1G_04320 or BCIN_13g03020 [BC1G_14088] | -
(S)-3-Methyl-2-oxopentanoate:[dihydrolipoyllysine-residue (2-methylpropanoyl)transferase] lipoyllysine 2-oxidoreductase (decarboxylating, acceptor-2-methylpropanoylating) | H(+) + (S)-3-methyl-2-oxovalerate + Enzyme N6-(lipoyl)lysine <=> CO(2) + [Dihydrolipoyllysine-residue (2-methylpropanoyl)transferase] S-(2-methylbutanoyl)dihydrolipoyllysine | intracellular | 1.2.4.4 | BCIN_13g01430 [BC1G_04319] or BC1G_04320 or BCIN_13g03020 [BC1G_14088] | -
4-methyl-2-oxopentanoate:[dihydrolipoyllysine-residue (2-methylpropanoyl)transferase] lipoyllysine 2-oxidoreductase (decarboxylating, acceptor-2-methylpropanoylating) | H(+) + 4-methyl-2-oxopentanoate + Enzyme N6-(lipoyl)lysine <=> CO(2) + [Dihydrolipoyllysine-residue (2-methylpropanoyl)transferase] S-(3-methylbutanoyl)dihydrolipoyllysine | intracellular | 1.2.4.4 | BCIN_13g01430 [BC1G_04319] or BC1G_04320 or BCIN_13g03020 [BC1G_14088] | -
2-Oxoglutarate dehydrogenase complex | CoA + 2-oxoglutarate + NAD(+) <=> NADH(2-) + CO(2) + succinyl-CoA(5-) | intracellular | 1.2.1.52, 1.2.4.2, 1.8.1.4, 2.3.1.61 | Bckgd2 [BC1G_11314] or BCIN_02g06400 [BC1G_11376] or Bckgd1 [BC1G_12439] | -
2-oxoglutarate:[dihydrolipoyllysine-residue succinyltransferase]-lipoyllysine 2-oxidoreductase (decarboxylating, acceptor-succinylating) | 2 H(+) + 2-oxoglutarate + Enzyme N6-(lipoyl)lysine <=> CO(2) + [Dihydrolipoyllysine-residue succinyltransferase] S-succinyldihydrolipoyllysine | intracellular | 1.2.4.2 | Bckgd2 [BC1G_11314] or BCIN_02g06400 [BC1G_11376] or Bckgd1 [BC1G_12439] | -
(1R,2S)-1-hydroxybutane-1,2,4-tricarboxylate:NAD+ oxidoreductase (decarboxylating) | H(+) + oxalo-glutarate <=> CO(2) + 2-oxoadipate(2-) | intracellular | 1.1.1.87 | Bclys12 [BC1G_01260] | -
RXN-13158.c | NAD(+) + (2R,3S)-3-isopropylmalate(2-) <=> NADH(2-) + CO(2) + 4-methyl-2-oxopentanoate | intracellular | 1.1.1.85 | Bcleu2 [BC1G_14880] | -
2-Propyn-1-al:NAD+ oxidoreductase | H2O + prop-2-ynal + NAD(+) <=> 2 H(+) + NADH(2-) + propynoate | intracellular | 1.2.1.3 | BCIN_13g05810 [BC1G_06362] | -
(1R,2S)-1-hydroxybutane-1,2,4-tricarboxylate:NAD+ oxidoreductase (decarboxylating) | H(+) + NADH(2-) + oxalo-glutarate <=> NAD(+) + (1R,2S)-homoisocitrate | intracellular | 1.1.1.155, 1.1.1.87 | Bclys12 [BC1G_01260] | -
L-Histidinol:NAD+ oxidoreductase | 3 H(+) + 2 NADH(2-) + L-histidine zwitterion <=> L-histidinol(1+) + H2O + 2 NAD(+) | intracellular | 1.1.1.23 | Bchis4 [BC1G_01879] | -
citrate hydroxymutase | isocitrate(3-) <=> citrate | intracellular | 4.2.1.3 | Bcaco2 [BC1G_04169] | -
squalene synthase | H(+) + 2 Farnesyl diphosphate + NADPH <=> 2 diphosphate(3-) + squalene + NADP(+) | intracellular | 2.5.1.21 | Bcerg9 [BC1G_01273] | -
succinate:acceptor oxidoreductase | AH2 + fumarate(2-) <=> succinate(2-) + an oxidized electron acceptor | intracellular | 1.3.99.1 | BCIN_05g04430 [BC1G_01333] or BCIN_15g01180 [BC1G_07795] or Bcsdh2 [BC1G_13286] or BCIN_02g03080 [BC1G_14785] | -
3-isopropylmalate dehydratase | (2S)-2-isopropylmalate(2-) <=> (2R,3S)-3-isopropylmalate(2-) | intracellular | 4.2.1.33 | Bcleu1 [BC1G_13753] | -
BIOMASS_REACTION | glycine + L-tyrosine zwitterion + L-aspartate(1-) + L-lysinium(1+) + L-threonine zwitterion + L-isoleucine zwitterion + L-leucine zwitterion + L-valine zwitterion + L-argininium(1+) + L-asparagine zwitterion + glutamate(1-) + L-glutamine zwitterion + L-proline + L-histidine zwitterion + L-alanine zwitterion + L-serine + L-cysteine zwitterion + L-methionine zwitterion + L-phenylalanine + L-tryptophan zwitterion + AMP + GMP(3-) + CMP + UMP(2-) + dAMP + dGMP(2-) + dCMP(2-) + dTMP + glycogen + ATP => ADP + phosphate + biomass | biomass | - | - | -

Genes: BC1G_11289, BCIN_15g02880, BCIN_05g04610, Bcmet17, Bcehd3, BCIN_13g05810, Bcilv6, BCIN_11g03040, Bccat5, Bccat3, Bccat4, Bccat7, Bccat2, Bccat6, BcStr2, BcmetC, BCIN_13g01430, BC1G_04320, BCIN_13g03020, Bcaco2, Bcerg9, BCIN_07g01890, Bcpdb1, BCIN_02g06400, Bclat1, Bckgd2, Bckgd1, BCIN_05g04430, BCIN_15g01180, Bcsdh2, BCIN_02g03080, BCIN_02g02750, CND6, CND16, Bccit3, Bclys12, Bcleu2, Bcleu1, Bchis4